S-adenosyl-L-methionine biosynthesis in Francisella frigiditurris

Class: Amino-acid biosynthesis. Proteins placed by automatic annotation (unreviewed entries).

Sub-pathway: S-adenosyl-L-methionine from L-methionine
Step 1 of 1: methionine adenosyltransferase (EC 2.5.1.6). Genes: metK (KX01_676, A0A1J0KT42)
  L-methionine + ATP + H2O = S-adenosyl-L-methionine + phosphate + diphosphate [RHEA:21080]
